Sulfate assimilation in Penaeus vannamei

Class: Sulfur metabolism. Proteins placed by automatic annotation (unreviewed entries).

Other members. Genes: C7M84_024579 (A0A423U0M4)
